Pentose phosphate pathway - Mycoplasmopsis meleagridis
KEGG pathway mmel00030
Organism: Mycoplasmopsis meleagridis (Prokaryotes > Bacteria > Mycoplasmatota > Mycoplasmopsis)
The steps and any description are KEGG's general ones. This genome's genes are matched to them by orthology.
Only part of this genome's gene assignments is listed here.
Class: Metabolism > Carbohydrate metabolism

[Reactions]
- D-Ribulose 5-phosphate <=> D-Xylulose 5-phosphate (R01529, EC 5.1.3.1). Catalysed by ribulose-phosphate 3-epimerase: rpe (NCTC10153_00548).
- D-Ribulose 5-phosphate <=> D-Ribose 5-phosphate. D-Ribose 5-phosphate <=> D-Ribulose 5-phosphate (R01056, EC 5.3.1.6). Catalysed by ribose 5-phosphate isomerase B: rpiB (NCTC10153_00022).
- D-Ribose 5-phosphate <=> 5-Phospho-alpha-D-ribose 1-diphosphate. ATP + D-Ribose 5-phosphate <=> AMP + 5-Phospho-alpha-D-ribose 1-diphosphate (R01049, EC 2.7.6.1). Catalysed by ribose-phosphate pyrophosphokinase: prsA (NCTC10153_00526).
- D-Xylulose 5-phosphate => D-Glyceraldehyde 3-phosphate. D-Xylulose 5-phosphate + Orthophosphate <=> Acetyl phosphate + D-Glyceraldehyde 3-phosphate + H2O (R01621, EC 4.1.2.9). Catalysed by xylulose-5-phosphate/fructose-6-phosphate phosphoketolase: xpkA (NCTC10153_00189).
- alpha-D-Ribose 1-phosphate <=> D-Ribose 5-phosphate (R01057, EC 5.4.2.7). Catalysed by phosphopentomutase: deoB (NCTC10153_00082).
- 2-Deoxy-D-ribose 1-phosphate <=> 2-Deoxy-D-ribose 5-phosphate (R02749, EC 5.4.2.7). Catalysed by phosphopentomutase: deoB.
- 2-Deoxy-D-ribose 5-phosphate <=> D-Glyceraldehyde 3-phosphate. 2-Deoxy-D-ribose 5-phosphate <=> D-Glyceraldehyde 3-phosphate + Acetaldehyde (R01066, EC 4.1.2.4). Catalysed by deoxyribose-phosphate aldolase: deoC (NCTC10153_00374).

[Modules complete in this genome]
- PRPP biosynthesis, ribose-5P => PRPP (M00005)
